Organism: Nitrogeniibacter mangrovi M9-3-2, genome GCF_010983895.1 (Betaproteobacteria); 21 of 21 orthologous groups of one pathway present.

- RpsA, Ribosomal protein S1 (COG0539): G3580_RS06850 (WP_173764555.1, 568 aa)
- RpsB, Ribosomal protein S2 (COG0052): G3580_RS10475 (WP_173765296.1, 255 aa)
- RpsC, Ribosomal protein S3 (COG0092): G3580_RS16380 (WP_173767300.1, 258 aa)
- RpsD, Ribosomal protein S4 or related protein (COG0522): G3580_RS16285 (WP_173767265.1, 209 aa)
- RpsE, Ribosomal protein S5 (COG0098): G3580_RS16325 (WP_173767280.1, 174 aa)
- RpsF, Ribosomal protein S6 (COG0360): G3580_RS12610 (WP_173766019.1, 131 aa)
- RpsG, Ribosomal protein S7 (COG0049): G3580_RS16430 (WP_173767318.1, 156 aa)
- RpsH, Ribosomal protein S8 (COG0096): G3580_RS16340 (WP_173767284.1, 131 aa)
- RpsI, Ribosomal protein S9 (COG0103): G3580_RS14295 (WP_173766587.1, 130 aa)
- RpsJ, Ribosomal protein S10 (COG0051): G3580_RS16415 (WP_173767312.1, 103 aa)
- RpsK, Ribosomal protein S11 (COG0100): G3580_RS16290 (WP_173767268.1, 129 aa)
- RpsL, Ribosomal protein S12 (COG0048): G3580_RS16435 (WP_173767320.1, 125 aa)
- RpsM, Ribosomal protein S13 (COG0099): G3580_RS16295 (WP_173767270.1, 120 aa)
- RpsN, Ribosomal protein S14 (COG0199): G3580_RS16345 (WP_173767286.1, 101 aa)
- RpsO, Ribosomal protein S15P/S13E (COG0184): G3580_RS08040 (WP_173764765.1, 89 aa)
- RpsP, Ribosomal protein S16 (COG0228): G3580_RS06325 (WP_173764458.1, 83 aa)
- RpsQ, Ribosomal protein S17 (COG0186): G3580_RS16365 (WP_173767294.1, 89 aa)
- RpsR, Ribosomal protein S18 (COG0238): G3580_RS12600 (WP_173766017.1, 89 aa)
- RpsS, Ribosomal protein S19 (COG0185): G3580_RS16390 (WP_173767302.1, 91 aa)
- RpsT, Ribosomal protein S20 (COG0268): G3580_RS11670 (WP_173768783.1, 88 aa)
- RpsU, Ribosomal protein S21 (COG0828): G3580_RS15745 (WP_173767094.1, 70 aa)

Pathway or system: Ribosome 30S subunit.
